# Pentose and glucuronate interconversions - Sphingobium sp. TKS
KEGG pathway spht00040
Organism: Sphingobium sp. TKS (Prokaryotes > Bacteria > Alphaproteobacteria > Sphingobium)
The steps and any description are KEGG's general ones. This genome's genes are matched to them by orthology.
Class: Metabolism > Carbohydrate metabolism

## Reactions
  UDP-glucose <=> UDP-glucuronate. UDP-glucose + H2O + 2 NAD+ <=> UDP-glucuronate + 2 NADH + 2 H+ (R00286, EC 1.1.1.22). Catalysed by UDPglucose 6-dehydrogenase: K426_09500, K426_13750.
  D-Glucose 1-phosphate => UDP-glucose. UTP + D-Glucose 1-phosphate <=> Diphosphate + UDP-glucose (R00289, EC 2.7.7.9). Catalysed by UTP--glucose-1-phosphate uridylyltransferase: K426_00365.
  D-Xylonolactone <=> D-Xylonate. D-Xylonolactone + H2O <=> D-Xylonate (R02427, EC 3.1.1.110). Catalysed by xylono-1,5-lactonase: K426_04615.
  D-Xylonate <=> 2-Dehydro-3-deoxy-D-xylonate. D-Xylonate <=> 2-Dehydro-3-deoxy-D-xylonate + H2O (R02429, EC 4.2.1.82). Catalysed by xylonate dehydratase: K426_16885.
  2,5-Dioxopentanoate => 2-Oxoglutarate. 2,5-Dioxopentanoate + NADP+ + H2O <=> 2-Oxoglutarate + NADPH + H+ (R00264, EC 1.2.1.26). Catalysed by 2,5-dioxopentanoate dehydrogenase: K426_16890.
  Pectate => 4-(4-Deoxy-alpha-D-gluc-4-enuronosyl)-D-galacturonate. Pectate <=> 4-(4-Deoxy-alpha-D-gluc-4-enuronosyl)-D-galacturonate + Pectate (R02361, EC 4.2.2.2). Catalysed by pectate lyase: K426_20910.
  D-Ribulose 5-phosphate <=> D-Xylulose 5-phosphate (R01529, EC 5.1.3.1). Catalysed by ribulose-phosphate 3-epimerase: K426_10060, K426_20585.
